Adenosylcobalamin biosynthesis in Bacteroides oleiciplenus YIT 12058

Class: Cofactor biosynthesis. Proteins placed by automatic annotation (unreviewed entries).

Sub-pathway: cob(II)yrinate a,c-diamide from sirohydrochlorin (anaerobic route)
Step 6 of 10: cobalt-precorrin-5B (C(1))-methyltransferase (EC 2.1.1.195). Genes: cbiD (HMPREF9447_00447, K9EUE1)
  Co-precorrin-5B + S-adenosyl-L-methionine = Co-precorrin-6A + S-adenosyl-L-homocysteine [RHEA:26285]

Sub-pathway: adenosylcobalamin from cob(II)yrinate a,c-diamide
Step 2 of 7: corrinoid adenosyltransferase (EC 2.5.1.17). Genes: HMPREF9447_05174 (K9EEX4)
  2 cob(II)yrinate a,c diamide + reduced [electron-transfer flavoprotein] + 2 ATP = 2 adenosylcob(III)yrinate a,c-diamide + 2 triphosphate + oxidized [electron-transfer flavoprotein] + 3 H(+) [RHEA:11528]
  2 cob(II)alamin + reduced [electron-transfer flavoprotein] + 2 ATP = 2 adenosylcob(III)alamin + 2 triphosphate + oxidized [electron-transfer flavoprotein] + 3 H(+) [RHEA:28671]
Step 2 of 7: corrinoid adenosyltransferase (EC 2.5.1.17). Genes: HMPREF9447_00424 (K9EP87)
  2 cob(II)alamin + reduced [electron-transfer flavoprotein] + 2 ATP = 2 adenosylcob(III)alamin + 2 triphosphate + oxidized [electron-transfer flavoprotein] + 3 H(+) [RHEA:28671]
  2 cob(II)yrinate a,c diamide + reduced [electron-transfer flavoprotein] + 2 ATP = 2 adenosylcob(III)yrinate a,c-diamide + 2 triphosphate + oxidized [electron-transfer flavoprotein] + 3 H(+) [RHEA:11528]
Step 5 of 7: adenosylcobinamide-phosphate guanylyltransferase (EC 2.7.7.62); adenosylcobinamide kinase (EC 2.7.1.156). Genes: HMPREF9447_00411 (K9E6E2)
  adenosylcob(III)inamide phosphate + GTP + H(+) = adenosylcob(III)inamide-GDP + diphosphate [RHEA:22712]
  adenosylcob(III)inamide + ATP = adenosylcob(III)inamide phosphate + ADP + H(+) [RHEA:15769]
  adenosylcob(III)inamide + GTP = adenosylcob(III)inamide phosphate + GDP + H(+) [RHEA:15765]
Step 7 of 7: adenosylcobinamide-GDP ribazoletransferase (EC 2.7.8.26). Genes: cobS (HMPREF9447_00413, K9EA98)
  alpha-ribazole 5'-phosphate + adenosylcob(III)inamide-GDP = adenosylcob(III)alamin 5'-phosphate + GMP + H(+) [RHEA:23560]
  alpha-ribazole + adenosylcob(III)inamide-GDP = adenosylcob(III)alamin + GMP + H(+) [RHEA:16049]

Not placed at a step:
Other members. Genes: HMPREF9447_00446 (K9E6I3), HMPREF9447_00445 (K9E7Y8), cobQ (HMPREF9447_00419, K9EP80), HMPREF9447_00444 (K9EPB1), cobD (HMPREF9447_00417, K9EUA1)
